Gut microbiome atlas model msp_0226: Drug metabolism - cytochrome P450
Organism: Desulfovibrionaceae bacterium CIM:MAG 900 (metagenomic species pangenome msp_0226)
4 reactions.
The model file names no subsystems; reactions are grouped by the subsystem or pathway that their identifiers have in BiGG, VMH, KEGG or MetaCyc, so a group may be only a fragment of its pathway.

reaction | equation | compartment | EC | gene rule | PMID
rxn11809: alcophosphamide:NAD+ oxidoreductase | NADH + H+ + Aldophosphamide <=> NAD + Alcophosphamide | cytosol | 1.1.1.1 | - | -
rxn11834: 2-phenyl-1,3-propanediol monocarbamate:NAD+ oxidoreductase | NADH + H+ + 3-Carbamoyl-2-phenylpropionaldehyde => NAD + 2-Phenyl-1,3-propanediol monocarbamate | cytosol | 1.1.1.1 | - | -
rxn11838: 4-hydroxy-5-phenyltetrahydro-1,3-oxazin-2-one:NAD+ oxidoreductase | NADH + H+ + 5-Phenyl-1,3-oxazinane-2,4-dione => NAD + 4-Hydroxy-5-phenyltetrahydro-1,3-oxazin-2-one | cytosol | 1.1.1.1 | - | -
rxn12033: Monoethylglycinexylidide amidohydrolase | H2O + Monoethylglycinexylidide <=> H+ + 2,6-DMA + N-Ethylglycine | cytosol | 3.1.1.1 | - | -